Organism: Petunia axillaris
Source: MapMan bin assignment (PLAZA 5.0)

Genes assigned to this bin (1):
- Peaxi162Scf00069g00611

MapMan bin: Vesicle trafficking > endocytic trafficking > Retromer-mediated protein recycling > regulatory factor (SNX1)
Identifier: 22.4.2.2
Parent bin: Vesicle trafficking > endocytic trafficking > Retromer-mediated protein recycling
